# Ubiquinone and other terpenoid-quinone biosynthesis - Brucella canis ATCC 23365
KEGG pathway bcs00130
Organism: Brucella canis ATCC 23365 (Prokaryotes > Bacteria > Alphaproteobacteria > Brucella)
The steps and any description are KEGG's general ones. This genome's genes are matched to them by orthology.
Class: Metabolism > Metabolism of cofactors and vitamins

Ubiquinone (UQ), also called coenzyme Q, and plastoquinone (PQ) are electron carriers in oxidative phosphorylation and photosynthesis, respectively. The quinoid nucleus of ubiquinone is derived from the shikimate pathway; 4-hydroxybenzoate is directly formed from chorismate in bacteria, while it can be formed from either chorismate or tyrosine in yeast. The following biosynthesis of terpenoid moiety involves reactions of prenylation, decarboxylation, and three hydroxylations alternating with three methylations. The order of these reactions are somewhat different between bacteria and yeast. Phylloquinone (vitamin K1), menaquinone (vitamin K2), and tocopherol (vitamin E) are fat-soluble vitamins. Phylloquinone is a compound present in all photosynthetic plants serving as a cofactor for photosystem I-mediated electron transport. Menaquinone is an obligatory component of the electron-transfer pathway in bacteria.

## Ubiquinone biosynthesis, O2-independent, prokaryotes, chorismate (+ polyprenyl-PP) => ubiquinol (module M00989, partly present)
1) Chorismate <=> 4-Hydroxybenzoate. Reaction R01302. No gene is listed for this step.
2) 4-Hydroxybenzoate + all-trans-Polyprenyl diphosphate => 4-Hydroxy-3-polyprenylbenzoate. all-trans-Polyprenyl diphosphate + 4-Hydroxybenzoate <=> 4-Hydroxy-3-polyprenylbenzoate + Diphosphate (R05000, EC 2.5.1.39). Catalysed by 4-hydroxybenzoate polyprenyltransferase: ubiA (BCAN_A0420).
3) 4-Hydroxy-3-polyprenylbenzoate => 2-Polyprenylphenol. 2-Polyprenylphenol + CO2 <=> 4-Hydroxy-3-polyprenylbenzoate (R04985, EC 4.1.1.98). Catalysed by 4-hydroxy-3-polyprenylbenzoate decarboxylase: ubiD (BCAN_B0294); flavin prenyltransferase: BCAN_B0295.
4) 2-Polyprenylphenol => 2-Polyprenyl-6-hydroxyphenol. 2-Polyprenylphenol + Prephenate + Acceptor <=> 2-Polyprenyl-6-hydroxyphenol + Phenylpyruvate + CO2 + Reduced acceptor (R13439, EC 1.97.1.15). Catalysed by 2-(all-trans-polyprenyl)phenol 6-hydroxylase (prephenate) UbiU: BCAN_B0292; 2-(all-trans-polyprenyl)phenol 6-hydroxylase (prephenate) UbiV: BCAN_B0291.
5) 2-Polyprenyl-6-hydroxyphenol => 2-Polyprenyl-6-methoxyphenol. 2-Polyprenyl-6-hydroxyphenol + S-Adenosyl-L-methionine <=> 2-Polyprenyl-6-methoxyphenol + S-Adenosyl-L-homocysteine (R08769, EC 2.1.1.222). Catalysed by 2-polyprenyl-6-hydroxyphenyl methylase / 3-demethylubiquinone-9 3-methyltransferase: ubiG (BCAN_A1916).
6) 2-Polyprenyl-6-methoxyphenol => 2-Methoxy-6-all-trans-polyprenyl-1,4-benzoquinol. 2-Polyprenyl-6-methoxyphenol + Prephenate + Acceptor <=> 2-Methoxy-6-all-trans-polyprenyl-1,4-benzoquinol + Phenylpyruvate + CO2 + Reduced acceptor (R13440, EC 1.97.1.15). Catalysed by 2-(all-trans-polyprenyl)phenol 6-hydroxylase (prephenate) UbiU: BCAN_B0292; 2-(all-trans-polyprenyl)phenol 6-hydroxylase (prephenate) UbiV: BCAN_B0291.
7) 2-Methoxy-6-all-trans-polyprenyl-1,4-benzoquinol => 5-Methoxy-2-methyl-3-(all-trans-polyprenyl)benzene-1,4-diol. S-Adenosyl-L-methionine + 2-Methoxy-6-all-trans-polyprenyl-1,4-benzoquinol <=> S-Adenosyl-L-homocysteine + 5-Methoxy-2-methyl-3-(all-trans-polyprenyl)benzene-1,4-diol (R09737, EC 2.1.1.201). Catalysed by demethylmenaquinone methyltransferase / 2-methoxy-6-polyprenyl-1,4-benzoquinol methylase: BCAN_B1088.
8) 5-Methoxy-2-methyl-3-(all-trans-polyprenyl)benzene-1,4-diol => 3-Demethylubiquinol. 5-Methoxy-2-methyl-3-(all-trans-polyprenyl)benzene-1,4-diol + Prephenate + Acceptor <=> 3-Demethylubiquinol + Phenylpyruvate + CO2 + Reduced acceptor (R13441, EC 1.97.1.15). Catalysed by 2-(all-trans-polyprenyl)phenol 6-hydroxylase (prephenate) UbiU: BCAN_B0292; 2-(all-trans-polyprenyl)phenol 6-hydroxylase (prephenate) UbiV: BCAN_B0291.
9) 3-Demethylubiquinol => Ubiquinol. S-Adenosyl-L-methionine + 3-Demethylubiquinol <=> S-Adenosyl-L-homocysteine + Ubiquinol (R12657, EC 2.1.1.64). Catalysed by 2-polyprenyl-6-hydroxyphenyl methylase / 3-demethylubiquinone-9 3-methyltransferase: ubiG.

## Further reactions
Demethylmenaquinol => Menaquinol. Demethylmenaquinol + S-Adenosyl-L-methionine <=> Menaquinol + S-Adenosyl-L-homocysteine (R09736, EC 2.1.1.163). Catalysed by demethylmenaquinone methyltransferase / 2-methoxy-6-polyprenyl-1,4-benzoquinol methylase: BCAN_B1088.
2-Polyprenyl-6-methoxyphenol => 2-Methoxy-6-all-trans-polyprenyl-1,4-benzoquinol. 2-Polyprenyl-6-methoxyphenol + Oxygen <=> 2-Methoxy-6-all-trans-polyprenyl-1,4-benzoquinol + H2O (R12658, EC 1.14.13.-). Catalysed by 2-octaprenyl-6-methoxyphenol hydroxylase: BCAN_A1942, BCAN_B0573.
Phylloquinone => Phylloquinol. Phylloquinone + NADH + H+ <=> Phylloquinol + NAD+ (R03816, EC 1.6.5.2). Catalysed by NAD(P)H dehydrogenase (quinone): wrbA (BCAN_A1063).
Menaquinone => Menaquinol. Menaquinone + H+ + NADH <=> Menaquinol + NAD+ (R02964, EC 1.6.5.2). Catalysed by NAD(P)H dehydrogenase (quinone): wrbA.
2-Polyprenyl-6-methoxyphenol + Oxygen <=> 2-Polyprenyl-6-methoxy-1,4-benzoquinone + H2O (R08773, EC 1.14.13.-). Catalysed by 2-octaprenyl-6-methoxyphenol hydroxylase: BCAN_A1942, BCAN_B0573.
2-Polyprenyl-6-methoxy-1,4-benzoquinone + S-Adenosyl-L-methionine <=> 2-Polyprenyl-3-methyl-6-methoxy-1,4-benzoquinone + S-Adenosyl-L-homocysteine (R08774). Catalysed by demethylmenaquinone methyltransferase / 2-methoxy-6-polyprenyl-1,4-benzoquinol methylase: BCAN_B1088.

## Other genes on the map
BCAN_B0293: Hypothetical protein [K24843]

## Compounds on the reference map, across all species
L-Tyrosine; 4-Hydroxybenzoate; p-Coumaroyl-CoA; Chorismate; Geranyl diphosphate; Geranylgeranyl diphosphate; Ubiquinol; Ubiquinone; trans-Cinnamate; Homogentisate; 4-Coumarate; Menaquinone; Isochorismate; 3-(4-Hydroxyphenyl)pyruvate; Phylloquinone; alpha-Tocopherol; gamma-Tocopherol; 2-Succinylbenzoate; 4-Hydroxybenzoyl-CoA; 2-Succinylbenzoyl-CoA; Phylloquinol; 1,4-Dihydroxy-2-naphthoate; (R)-3-(4-Hydroxyphenyl)lactate; 4-(beta-D-Glucosyloxy)benzoate; all-trans-Nonaprenyl diphosphate; Phytyl diphosphate; 2-Polyprenylphenol; (1R,6R)-6-Hydroxy-2-succinylcyclohexa-2,4-diene-1-carboxylate; Menaquinol; all-trans-Polyprenyl diphosphate; 4-Hydroxy-3-polyprenylbenzoate; Vitamin K1 epoxide; Spirodilactone; Geranylhydroquinone; 2-Phytyl-1,4-naphthoquinone; delta-Tocopherol; beta-Tocopherol; alpha-Tocotrienol; beta-Tocotrienol; gamma-Tocotrienol; delta-Tocotrienol; 1,4-Dihydroxy-2-naphthoyl-CoA; 2-Methyl-6-phytylquinol; 2,3-Dimethyl-5-phytylquinol; 2-Succinyl-5-enolpyruvyl-6-hydroxy-3-cyclohexene-1-carboxylate; Plastoquinol-9; Futalosine; Dehypoxanthine futalosine; Cyclic dehypoxanthine futalosine; 1,4-Dihydroxy-6-naphthoate; Shikonin; 2-Polyprenyl-6-hydroxyphenol; 2-Polyprenyl-6-methoxyphenol; 3,4-Dihydroxy-5-polyprenylbenzoate; 3-Methoxy-4-hydroxy-5-polyprenylbenzoate; 2-Polyprenyl-3-methyl-6-methoxy-1,4-benzoquinone; 2-Polyprenyl-3-methyl-5-hydroxy-6-methoxy-1,4-benzoquinone; 2-Methyl-6-solanyl-1,4-benzoquinol; Geranyl-hydroxybenzoate; 3''-Hydroxy-geranylhydroquinone; Deoxyshikonin; Dihydroechinofuran; Dihydroshikonofuran; Demethylmenaquinol; 2-Methoxy-6-all-trans-polyprenyl-1,4-benzoquinol; 5-Methoxy-2-methyl-3-(all-trans-polyprenyl)benzene-1,4-diol; 2,3-Epoxymenaquinone; 6-Geranylgeranyl-2-methylbenzene-1,4-diol; 6-Geranylgeranyl-2,3-dimethylbenzene-1,4-diol; 3-[(1-Carboxyvinyl)oxy]benzoate; 6-Amino-6-deoxyfutalosine; Demethylphylloquinol; 3-Demethylubiquinol; 2-Carboxy-1,4-naphthoquinone

## Related pathways
Oxidative phosphorylation; Phenylalanine, tyrosine and tryptophan biosynthesis; Terpenoid backbone biosynthesis
